Pathway: Arginine and proline metabolism - Aerophototrophica crusticola
KEGG pathway acru00330
Organism: Aerophototrophica crusticola (Prokaryotes > Bacteria > Alphaproteobacteria > Aerophototrophica)
The steps and any description are KEGG's general ones. This genome's genes are matched to them by orthology.
Only part of this genome's gene assignments is listed here.
Class: Metabolism > Amino acid metabolism

[Reactions]
  gamma-L-Glutamylputrescine => gamma-Glutamyl-gamma-aminobutyraldehyde. gamma-L-Glutamylputrescine + H2O + Oxygen <=> gamma-Glutamyl-gamma-aminobutyraldehyde + Ammonia + Hydrogen peroxide (R07415, EC 1.4.3.-). Catalysed by gamma-glutamylputrescine oxidase: HHL28_08915.
  L-Ornithine <=> L-Glutamate 5-semialdehyde. L-Ornithine + 2-Oxoglutarate <=> L-Glutamate 5-semialdehyde + L-Glutamate (R00667, EC 2.6.1.13). Catalysed by ornithine--oxo-acid transaminase: rocD (HHL28_10470).
  N-Carbamoylputrescine => Putrescine. N-Carbamoylputrescine + H2O <=> Putrescine + CO2 + Ammonia (R01152, EC 3.5.1.53). Catalysed by N-carbamoylputrescine amidase: aguB (HHL28_02775).
  Peptide => L-Proline. Peptide + H2O <=> L-Proline + Peptide (R00135, EC 3.4.11.5). Catalysed by proline iminopeptidase: pip (HHL28_01095).
